Iron-sulfur cluster biosynthesis in Eubacterium uniforme

Class: Cofactor biosynthesis. Proteins placed by automatic annotation (unreviewed entries).

Member: cysteine desulfurase (EC 2.8.1.7). Genes: iscS (SAMN02745111_00683, A0A1T4VCM7)
  (sulfur carrier)-H + L-cysteine = (sulfur carrier)-SH + L-alanine [RHEA:43892]
